Iron uptake and transport in root vascular system

Organism: Phyllostachys edulis
Source: Plant Reactome R-PED-9025727; GO: iron ion transport (GO:0006826)

Inferred computationally, by protein orthology, from the curated rice pathway; names of forms and residue numbers follow that pathway's proteins.

Parent pathway: Response to iron deficiency

Steps (the source gives no order):

1. DMA efflux mediated by TOM1
Inputs: 2'-deoxymugineic acid [cytosol]
Outputs: 2'-deoxymugineic acid [extracellular region]
Enzyme or catalyst: Homologues of TOM2 [plasma membrane], transmembrane transporter activity
Where:
  Homologues of TOM2 = any of PH01000784G0100, PH01000266G0910, PH01000049G0080, PH01001915G0080, PH01002107G0110, PH01002107G0080, PH01000094G1680

2. Fe(II) influx through IRT1 membrane transporter
Inputs: Fe2+ [extracellular region]
Outputs: Fe2+ [cytosol]

3. Fe(II) influx through NRAMP1 membrane transporter
Inputs: Fe2+ [extracellular region]
Outputs: Fe2+ [cytosol]
Enzyme or catalyst: Homologues of NRAMP1 [plasma membrane], iron ion transmembrane transporter activity
Where:
  Homologues of NRAMP1 = any of PH01006209G0030, PH01002917G0120, PH01000483G0770

4. Export of Fe(II) from xylem cell to extracellular space
Inputs: Fe2+ [cytosol]
Outputs: Fe2+ [extracellular region]

5. Import of Fe(II) from extracellular space to phloem cell
Inputs: Fe2+ [extracellular region]
Outputs: Fe2+ [cytosol]
Enzyme or catalyst: Homologues of IRT1 [plasma membrane], zinc ion transmembrane transporter activity
Where:
  Homologues of IRT1 = any of PH01000340G1150, PH01000022G0190, PH01000751G0750, PH01000878G0400, PH01000618G0620, PH01000289G0870, PH01000890G0780

6. DMA efflux mediated by TOM2
Inputs: 2'-deoxymugineic acid [cytosol]
Outputs: 2'-deoxymugineic acid [extracellular region]
Enzyme or catalyst: Homologues of TOM2 [plasma membrane], transmembrane transporter activity

Members (17): PH01000022G0190, PH01000049G0080, PH01000094G1680, PH01000266G0910, PH01000289G0870, PH01000340G1150, PH01000483G0770, PH01000618G0620, PH01000751G0750, PH01000784G0100, PH01000878G0400, PH01000890G0780, PH01001915G0080, PH01002107G0080, PH01002107G0110, PH01002917G0120, PH01006209G0030